Organism: Pyrus bretschneideri
Source: PlantRegMap
Method: promoter scan with the factor's binding motif, no further support

Genes with the motif in their promoter (132):
Pbr008102.1 Pbr041881.1 Pbr037357.1 Pbr006670.1 Pbr003535.2 Pbr011963.1 Pbr026374.1 Pbr010516.1 Pbr012049.1 Pbr031622.1 Pbr008363.1 Pbr009090.1 Pbr002653.1 Pbr021739.1 Pbr042397.1 Pbr007911.1 Pbr004510.2 Pbr037920.1 Pbr027623.1 Pbr016479.1 Pbr010829.1 Pbr027731.1 Pbr002791.1 Pbr029237.1 Pbr018936.1
Pbr012113.1 Pbr014150.1 Pbr027275.1 Pbr026471.1 Pbr012083.2 Pbr021643.1 Pbr040625.1 Pbr038904.1 Pbr037710.1 Pbr005448.1 Pbr018951.1 Pbr004296.1 Pbr005358.1 Pbr013488.1 Pbr017931.1 Pbr008855.1 Pbr006383.1 Pbr017918.1 Pbr009672.1 Pbr005813.1 Pbr035768.1 Pbr016329.1 Pbr023651.1 Pbr011642.1 Pbr036695.1
Pbr010960.1 Pbr012732.1 Pbr000868.1 Pbr036152.1 Pbr022919.1 Pbr002658.1 Pbr012885.1 Pbr041924.1 Pbr017939.1 Pbr024152.1 Pbr024702.2 Pbr036448.1 Pbr016743.1 Pbr032948.3 Pbr042693.1 Pbr005697.1 Pbr016090.1 Pbr039201.1 Pbr017981.1 Pbr025593.1 Pbr002411.1 Pbr009820.1 Pbr020043.1 Pbr023786.1 Pbr018108.1
Pbr042861.1 Pbr009671.1 Pbr031230.1 Pbr017132.1 Pbr003673.1 Pbr020298.1 Pbr020039.1 Pbr017370.1 Pbr009977.1 Pbr034054.1 Pbr013598.1 Pbr001828.1 Pbr002622.1 Pbr015746.1 Pbr034042.1 Pbr011875.1 Pbr000026.1 Pbr030457.1 Pbr025695.1 Pbr024998.1 Pbr042702.1 Pbr040804.1 Pbr031764.1 Pbr034454.1 Pbr008754.1
Pbr009963.1 Pbr040931.1 Pbr015544.2 Pbr038675.1 Pbr035941.2 Pbr006841.1 Pbr003342.1 Pbr003847.1 Pbr016483.1 Pbr019523.1 Pbr013835.1 Pbr005795.1 Pbr007176.1 Pbr035530.1 Pbr003659.1 Pbr014369.1 Pbr042668.1 Pbr017622.1 Pbr025283.1 Pbr014190.1 Pbr020641.1 Pbr026942.1 Pbr012224.1 Pbr030216.1 Pbr020947.1
Pbr035236.1 Pbr028986.1 Pbr008250.1 Pbr036664.1 Pbr032914.1 Pbr007276.1 Pbr009964.1

Regulon: Pbr010242.1 targets
